Molybdopterin biosynthesis in Mycolicibacterium duvalii

Class: Cofactor biosynthesis. Proteins placed by automatic annotation (unreviewed entries).

Member: molybdopterin molybdotransferase (EC 2.10.1.1). Genes: MDUV_38100 (A0A7I7K430), MDUV_53170 (A0A7I7K8X5)
  adenylyl-molybdopterin + molybdate = Mo-molybdopterin + AMP + H(+) [RHEA:35047]
Member: GTP 3',8-cyclase (EC 4.1.99.22). Genes: moaA (MDUV_51340, A0A7I7K9J5)
  GTP + AH2 + S-adenosyl-L-methionine = (8S)-3',8-cyclo-7,8-dihydroguanosine 5'-triphosphate + 5'-deoxyadenosine + L-methionine + A + H(+) [RHEA:49576]
Member: cyclic pyranopterin monophosphate synthase (EC 4.6.1.17). Genes: moaC (MDUV_51290, A0A7I7K9N7)
  (8S)-3',8-cyclo-7,8-dihydroguanosine 5'-triphosphate = cyclic pyranopterin phosphate + diphosphate [RHEA:49580]
Other members. Genes: moaD2 (MDUV_51330, A0A7I7K8A5)
